A KEGG organism pathway
Organism: Berryella wangjianweii (Prokaryotes > Bacteria > Actinomycetota > Berryella)
Derived from the reference map by orthology, which does not show that the pathway is active here.

Reactions
L-Tyrosine => L-Tyrosyl-tRNA(Tyr). ATP + L-Tyrosine + tRNA(Tyr) <=> AMP + Diphosphate + L-Tyrosyl-tRNA(Tyr) (R02918, EC 6.1.1.1). Catalysed by tyrosyl-tRNA synthetase: HLV38_06035.
L-Alanine => L-Alanyl-tRNA. ATP + L-Alanine + tRNA(Ala) <=> AMP + Diphosphate + L-Alanyl-tRNA (R03038, EC 6.1.1.7). Catalysed by alanyl-tRNA synthetase: alaS (HLV38_03480).
L-Arginine => L-Arginyl-tRNA(Arg). ATP + L-Arginine + tRNA(Arg) <=> AMP + Diphosphate + L-Arginyl-tRNA(Arg) (R03646, EC 6.1.1.19). Catalysed by arginyl-tRNA synthetase: HLV38_02525.
L-Asparaginyl-tRNA(Asn) => L-Aspartyl-tRNA(Asn). L-Asparaginyl-tRNA(Asn) + L-Glutamate + Orthophosphate + ADP <=> L-Aspartyl-tRNA(Asn) + L-Glutamine + ATP + H2O (R04212, EC 6.3.5.6). Catalysed by aspartyl-tRNA(Asn)/glutamyl-tRNA(Gln) amidotransferase subunit A: gatA (HLV38_06275); aspartyl-tRNA(Asn)/glutamyl-tRNA(Gln) amidotransferase subunit B: gatB (HLV38_06280); aspartyl-tRNA(Asn)/glutamyl-tRNA(Gln) amidotransferase subunit C: gatC (HLV38_06270).
L-Cysteine => L-Cysteinyl-tRNA(Cys). ATP + L-Cysteine + tRNA(Cys) <=> AMP + Diphosphate + L-Cysteinyl-tRNA(Cys) (R03650, EC 6.1.1.16). Catalysed by cysteinyl-tRNA synthetase: HLV38_02640.
Glutaminyl-tRNA => L-Glutamyl-tRNA(Gln). Glutaminyl-tRNA + L-Glutamate + Orthophosphate + ADP <=> L-Glutamyl-tRNA(Gln) + L-Glutamine + ATP + H2O (R03905, EC 6.3.5.7). Catalysed by aspartyl-tRNA(Asn)/glutamyl-tRNA(Gln) amidotransferase subunit A: gatA; aspartyl-tRNA(Asn)/glutamyl-tRNA(Gln) amidotransferase subunit B: gatB; aspartyl-tRNA(Asn)/glutamyl-tRNA(Gln) amidotransferase subunit C: gatC.
Glycine => Glycyl-tRNA(Gly). ATP + Glycine + tRNA(Gly) <=> AMP + Diphosphate + Glycyl-tRNA(Gly) (R03654, EC 6.1.1.14). Catalysed by glycyl-tRNA synthetase alpha chain: HLV38_00705; glycyl-tRNA synthetase beta chain: HLV38_00710.
L-Histidine => L-Histidyl-tRNA(His). ATP + L-Histidine + tRNA(His) <=> AMP + Diphosphate + L-Histidyl-tRNA(His) (R03655, EC 6.1.1.21). Catalysed by histidyl-tRNA synthetase: HLV38_06465.
L-Isoleucine => L-Isoleucyl-tRNA(Ile). ATP + L-Isoleucine + tRNA(Ile) <=> AMP + Diphosphate + L-Isoleucyl-tRNA(Ile) (R03656, EC 6.1.1.5). Catalysed by isoleucyl-tRNA synthetase: ileS (HLV38_01500).
L-Leucine => L-Leucyl-tRNA. ATP + L-Leucine + tRNA(Leu) <=> AMP + Diphosphate + L-Leucyl-tRNA (R03657, EC 6.1.1.4). Catalysed by leucyl-tRNA synthetase: HLV38_03985.
L-Lysine => L-Lysyl-tRNA. ATP + L-Lysine + tRNA(Lys) <=> AMP + Diphosphate + L-Lysyl-tRNA (R03658, EC 6.1.1.6). Catalysed by lysyl-tRNA synthetase, class II: lysS (HLV38_02660).
L-Methionine => L-Methionyl-tRNA. ATP + L-Methionine + tRNA(Met) <=> AMP + Diphosphate + L-Methionyl-tRNA (R03659, EC 6.1.1.10). Catalysed by methionyl-tRNA synthetase: metG (HLV38_03625), HLV38_06340.
L-Methionyl-tRNA + 10-Formyltetrahydrofolate <=> Tetrahydrofolate + N-Formylmethionyl-tRNA (R03940, EC 2.1.2.9). Catalysed by methionyl-tRNA formyltransferase: HLV38_01940.
L-Phenylalanine => L-Phenylalanyl-tRNA(Phe). ATP + L-Phenylalanine + tRNA(Phe) <=> AMP + Diphosphate + L-Phenylalanyl-tRNA(Phe) (R03660, EC 6.1.1.20). Catalysed by phenylalanyl-tRNA synthetase alpha chain: pheS (HLV38_05965); phenylalanyl-tRNA synthetase beta chain: HLV38_05970.
L-Proline => L-Prolyl-tRNA(Pro). ATP + L-Proline + tRNA(Pro) <=> AMP + Diphosphate + L-Prolyl-tRNA(Pro) (R03661, EC 6.1.1.15). Catalysed by prolyl-tRNA synthetase: HLV38_02835.
L-Serine => L-Seryl-tRNA(Ser). ATP + L-Serine + tRNA(Ser) <=> AMP + Diphosphate + L-Seryl-tRNA(Ser) (R03662, EC 6.1.1.11). Catalysed by seryl-tRNA synthetase: serS (HLV38_04550).
L-Threonine => L-Threonyl-tRNA(Thr). ATP + L-Threonine + tRNA(Thr) <=> AMP + Diphosphate + L-Threonyl-tRNA(Thr) (R03663, EC 6.1.1.3). Catalysed by threonyl-tRNA synthetase: thrS (HLV38_00890).
L-Tryptophan => L-Tryptophanyl-tRNA(Trp). ATP + L-Tryptophan + tRNA(Trp) <=> AMP + Diphosphate + L-Tryptophanyl-tRNA(Trp) (R03664, EC 6.1.1.2). Catalysed by tryptophanyl-tRNA synthetase: trpS (HLV38_07055).
L-Valine => L-Valyl-tRNA(Val). ATP + L-Valine + tRNA(Val) <=> AMP + Diphosphate + L-Valyl-tRNA(Val) (R03665, EC 6.1.1.9). Catalysed by valyl-tRNA synthetase: HLV38_00875.
L-Aspartate => L-Aspartyl-tRNA(Asp). tRNA(Asp) + L-Aspartate + ATP <=> L-Aspartyl-tRNA(Asp) + Diphosphate + AMP (R05577, EC 6.1.1.12). Catalysed by aspartyl-tRNA synthetase: aspS (HLV38_06470).
L-Glutamate => L-Glutamyl-tRNA(Glu). tRNA(Glu) + L-Glutamate + ATP <=> L-Glutamyl-tRNA(Glu) + Diphosphate + AMP (R05578, EC 6.1.1.17). Catalysed by glutamyl-tRNA synthetase: HLV38_06930.
L-Serine => L-Seryl-tRNA(Sec). ATP + L-Serine + tRNA(Sec) <=> AMP + Diphosphate + L-Seryl-tRNA(Sec) (R08218, EC 6.1.1.11). Catalysed by seryl-tRNA synthetase: serS.
L-Seryl-tRNA(Sec) => L-Selenocysteinyl-tRNA(Sec). L-Seryl-tRNA(Sec) + Selenophosphoric acid <=> L-Selenocysteinyl-tRNA(Sec) + Orthophosphate (R08219, EC 2.9.1.1). Catalysed by L-seryl-tRNA(Ser) seleniumtransferase: HLV38_03320.

This pathway is Aminoacyl-tRNA biosynthesis - Berryella wangjianweii.
KEGG pathway bwa00970
Class: Genetic Information Processing > Translation
